Purine salvage in Euhalothece natronophila Z-M001

Genome GCF_007904085.1 (Cyanobacteriota); 3 of 5 orthologous groups present.

- XapA, Purine nucleoside phosphorylase (COG0005; EC 2.4.2.1): FRE64_RS04280 (WP_146294821.1, 290 aa)
- Apt, Adenine/guanine phosphoribosyltransferases (COG0503; EC 2.4.2.7): FRE64_RS07805 (WP_146295451.1, 172 aa)
- Hpt1, Hypoxanthine phosphoribosyltransferase (COG2236; EC  2.4.2.8;EC 2.4.2.22): FRE64_RS09755 (WP_146295893.1, 171 aa)
Not found in this genome: DeoD (COG0813), HptA (COG0634)
